Organism: Thermanaerovibrio acidaminovorans DSM 6589, genome GCF_000024905.1 (Synergistota); 6 of 15 orthologous groups of one pathway present.

- FabD, Malonyl CoA-acyl carrier protein transacylase (COG0331; EC 2.3.1.39): TACI_RS05675 (WP_012869845.1, 316 aa)
- FabH, 3-oxoacyl-[acyl-carrier-protein] synthase III (COG0332; EC 2.3.1.41;EC 2.3.1.180): TACI_RS05685 (WP_012869847.1, 332 aa), TACI_RS05860 (WP_012869882.1, 510 aa)
- FabG, 3-oxoacyl-[acyl-carrier-protein] reductase (COG1028; EC 1.1.1.100): TACI_RS05670 (WP_012869844.1, 247 aa)
- FabA, 3-hydroxymyristoyl/3-hydroxydecanoyl-[acyl carrier protein] dehydratase (COG0764; EC 4.2.1.59): TACI_RS06640 (WP_012870033.1, 146 aa)
- FabB, 3-oxoacyl-[acyl-carrier-protein] synthase (COG0304; EC 2.3.1.41): TACI_RS05660 (WP_012869842.1, 412 aa)
- AcpP, Acyl carrier protein (COG0236): TACI_RS05665 (WP_012869843.1, 83 aa)
Not found in this genome: AccA (COG0825), AccB (COG0511), AccC (COG0439), AccD (COG0777), FabI (COG0623), PaaJ (COG0183), FadB (COG1250), CaiD (COG1024), CaiA (COG1960)

Pathway or system: Fatty acids biosynthesis.
